Cardiolipin biosynthesis

Organism: Cajanus cajan
Source: Plant Reactome R-CCA-1119260; GO: cardiolipin biosynthetic process (GO:0032049)

Inferred computationally, by protein orthology, from the curated rice pathway; names of forms and residue numbers follow that pathway's proteins.

Part of: Fatty acid and lipid metabolism

Steps in order:

Reaction 1: CDP-DAG synthesis
Inputs: CTP [cytosol] + PA [cytosol]
Outputs: CDP-DAG [endoplasmic reticulum membrane] + PPi [cytosol]
Catalysed by: Homologues of phosphatidate cytidylyltransferase [endoplasmic reticulum membrane], phosphatidate cytidylyltransferase activity (EC 2.7.7.41)
Where:
  PA = phosphatidate(2-)
  CDP-DAG = CDP-diacylglycerol(2-)
  Homologues of phosphatidate cytidylyltransferase = any of C.cajan_14495, C.cajan_07166
Follows, from another pathway: Synthesis of phosphatidic acid (in Phospholipid biosynthesis I)
Leads to: step 2
Leads on, in another pathway, to: Synthesis of phosphatidylserine (in Phospholipid biosynthesis I)

Reaction 2: CDP-diacylglycerol+glycerol-3-phosphate-->phosphatidylglycerol phosphate+CMP
Inputs: CDP-DAG [mitochondrial inner membrane] + G3P [mitochondrial matrix]
Outputs: CMP [mitochondrial matrix] + Phosphatidylglycerol phosphate [mitochondrial inner membrane]
Catalysed by: C.cajan_04382 [mitochondrial inner membrane], CDP-diacylglycerol-glycerol-3-phosphate 3-phosphatidyltransferase activity (EC 2.7.8.5)
Where:
  G3P = sn-glycerol 3-phosphate(2-)
  CMP = cytidine 5'-monophosphate(2-)
Leads to: step 3

Reaction 3: phosphatidylglycerol-phosphate+H2O-->phosphatidyl-glycerol+phosphate
Inputs: H2O [mitochondrial matrix] + Phosphatidylglycerol phosphate [mitochondrial inner membrane]
Outputs: Pi [mitochondrial matrix] + L-1-phosphatidyl-glycerol [mitochondrial inner membrane]
Catalysed by: Phosphatidylglycerophosphatase (C.cajan_06538) [mitochondrial matrix], phosphatidylglycerophosphatase activity (EC 3.1.3.27)
Where:
  L-1-phosphatidyl-glycerol = an L-1-phosphatidyl-glycerol
Leads to: step 4

Reaction 4: phosphatidyl-glycerol+CDP-diacylglycerol-->Cardiolipin+CMP
Inputs: L-1-phosphatidyl-glycerol [mitochondrial inner membrane] + CDP-DAG [mitochondrial inner membrane]
Outputs: cardiolipin [mitochondrial inner membrane] + CMP [mitochondrial matrix]
Catalysed by: Homologues of cardiolipin synthase [mitochondrial inner membrane], cardiolipin synthase activity (EC 2.7.8)
Where:
  Homologues of cardiolipin synthase = any of C.cajan_29194, C.cajan_19083

Members (6): C.cajan_04382, C.cajan_06538, C.cajan_07166, C.cajan_14495, C.cajan_19083, C.cajan_29194